Organism: Cottoperca gobio. Proteins placed by automatic annotation (unreviewed entries).

Member: purine-nucleoside phosphorylase (EC 2.4.2.1). Genes: pnp5b (A0A6J2RJD8)
  guanosine + phosphate = alpha-D-ribose 1-phosphate + guanine [RHEA:13233]
  inosine + phosphate = alpha-D-ribose 1-phosphate + hypoxanthine [RHEA:27646]
  2'-deoxyguanosine + phosphate = 2-deoxy-alpha-D-ribose 1-phosphate + guanine [RHEA:27738]
  2'-deoxyinosine + phosphate = 2-deoxy-alpha-D-ribose 1-phosphate + hypoxanthine [RHEA:27750]
Member: purine-nucleoside phosphorylase (EC 2.4.2.1). Genes: pnp4b (A0A6J2PBI5), pnp5a (A0A6J2RLD3)
  guanosine + phosphate = alpha-D-ribose 1-phosphate + guanine [RHEA:13233]
  inosine + phosphate = alpha-D-ribose 1-phosphate + hypoxanthine [RHEA:27646]
  2'-deoxyinosine + phosphate = 2-deoxy-alpha-D-ribose 1-phosphate + hypoxanthine [RHEA:27750]
  2'-deoxyguanosine + phosphate = 2-deoxy-alpha-D-ribose 1-phosphate + guanine [RHEA:27738]
Member: purine-nucleoside phosphorylase (EC 2.4.2.1). Genes: pnp4a (A0A6J2PPB4), pnp6 (A0A6J2PUR5)
  inosine + phosphate = alpha-D-ribose 1-phosphate + hypoxanthine [RHEA:27646]
  guanosine + phosphate = alpha-D-ribose 1-phosphate + guanine [RHEA:13233]
  2'-deoxyinosine + phosphate = 2-deoxy-alpha-D-ribose 1-phosphate + hypoxanthine [RHEA:27750]
  2'-deoxyguanosine + phosphate = 2-deoxy-alpha-D-ribose 1-phosphate + guanine [RHEA:27738]

Pathway: purine nucleoside salvage (purine metabolism) in Cottoperca gobio.
